Protein biosynthesis > ribosome biogenesis > large ribosomal subunit (LSU) > LSU processome > pre-60S ribosomal subunit nuclear export > export factor (NMD3)
Allium sativum, MapMan bin assignment (PLAZA 5.0)

Identifier: 17.1.2.2.2.5
Parent bin: Protein biosynthesis > ribosome biogenesis > large ribosomal subunit (LSU) > LSU processome > pre-60S ribosomal subunit nuclear export

Genes assigned to this bin (2):
- Asa5G04382
- Asa5G04396
